# Integrin signaling - Paramisgurnus dabryanus (large-scale loach)
KEGG pathway pdab04518
Organism: Paramisgurnus dabryanus (large-scale loach) (Eukaryotes > Animals > Fishes > Cypriniformes)
Genes are placed on KEGG's reference pathway by orthology. The organism may not use every step.

## Interactions and regulation (reference wiring, genes placed by orthology)
* lamc3 group (lamc3, lamb4, lama1, lama2, lama5, lama4, lamb1b, lamb1a, lamb2l, lamb2, lamb3, lamc1, lamc2, 135741187 [LAMA3_5]) activates the complex of 135744194 [ITGB1]/135785383 [ITGB1] + itga3b/itga3a.
* vcam1b activates the complex of itga9 + 135744194 [ITGB1]/135785383 [ITGB1].
* fn1a activates the complex of 135744194 [ITGB1]/135785383 [ITGB1] + itga5.
* fn1a activates the complex of itgav + 135744194 [ITGB1]/135785383 [ITGB1].
* col1a1a group (col1a1a, col1a1b, col1a2, col2a1b, col2a1a, col4a4, col4a3, col4a6, col4a5, col4a2, col4a1, col6a1, col6a2, col6a4a, col9a1a, col9a1c, col9a3, col9a2, col9a1b, 135733123 [COL6A], 135733195 [COL6A], 135786655 [COL6A]) activates the complex of 135744194 [ITGB1]/135785383 [ITGB1] + itga1.
* lamc3 group activates the complex of 135744194 [ITGB1]/135785383 [ITGB1] + itga1.
* col1a1a group activates the complex of itga2.2 + 135744194 [ITGB1]/135785383 [ITGB1].
* lamc3 group activates the complex of itga2.2 + 135744194 [ITGB1]/135785383 [ITGB1].
* chad activates the complex of itga2.2 + 135744194 [ITGB1]/135785383 [ITGB1].
* reln activates the complex of 135744194 [ITGB1]/135785383 [ITGB1] + itga3b/itga3a.
* comp group (comp, thbs4b, thbs2b, thbs4a, thbs3b, thbs2a, thbs3a, thbs1b, 135738012 [THBS1], 135761037 [THBS1]) activates the complex of 135744194 [ITGB1]/135785383 [ITGB1] + itga3b/itga3a.
* lamc3 group activates the complex of 135744194 [ITGB1]/135785383 [ITGB1] + itga6l/itga6b/itga6a.
* tncb group (tncb, tnca, tnr, tnn) activates the complex of itga9 + 135744194 [ITGB1]/135785383 [ITGB1].
* vcam1b activates the complex of 135744194 [ITGB1]/135785383 [ITGB1] + itga4.
* 135743631 [CDH1] activates the complex of itgae.2 + itgb7.
* 135752236 [C3] group (135752236 [C3], 135760479 [C3], 135760480 [C3], 135760484 [C3]) activates the complex of itgam.3/135767162 [ITGAM] + itgb2.
* fga/fgb/fgg activates the complex of itgam.3/135767162 [ITGAM] + itgb2.
* fn1a activates the complex of itga8 + 135744194 [ITGB1]/135785383 [ITGB1].
* vtna/vtnb activates the complex of itga8 + 135744194 [ITGB1]/135785383 [ITGB1].
* tncb group activates the complex of itga8 + 135744194 [ITGB1]/135785383 [ITGB1].
* fbn1 activates the complex of 135744194 [ITGB1]/135785383 [ITGB1] + itga5.
* comp group activates the complex of 135744194 [ITGB1]/135785383 [ITGB1] + itga5.
* vtna/vtnb activates the complex of itgav + 135744194 [ITGB1]/135785383 [ITGB1].
* vtna/vtnb activates the complex of itgav + itgb3b/itgb3a.
* fn1a activates the complex of itgav + itgb3b/itgb3a.
* vwf activates the complex of itgav + itgb3b/itgb3a.
* col1a1a group activates the complex of itga10 + 135744194 [ITGB1]/135785383 [ITGB1].
* col1a1a group activates the complex of itga11a/itga11b + 135744194 [ITGB1]/135785383 [ITGB1].
* lamc3 group activates the complex of 135744194 [ITGB1]/135785383 [ITGB1] + itga7.
* lamc3 group activates the complex of itga6l/itga6b/itga6a + itgb4.
* fn1a activates the complex of itga4 + itgb7.
* fn1a activates the complex of 135744194 [ITGB1]/135785383 [ITGB1] + itga4.
* comp group activates the complex of 135744194 [ITGB1]/135785383 [ITGB1] + itga4.
* vcam1b activates the complex of itga4 + itgb7.
* 135752236 [C3] group activates itgb2.
* fga/fgb/fgg activates itgb2.
* vcam1b activates itgb2.
* fga/fgb/fgg activates itgb2.
* The complex of npnta/135764977 [NPNT] + frem1b group (frem1b, frem2a, frem2b, frem1a) + fras1 activates the complex of itga8 + 135744194 [ITGB1]/135785383 [ITGB1].
* fn1a activates the complex of itga2b + itgb3b/itgb3a.
* vwf activates the complex of itga2b + itgb3b/itgb3a.
* comp group activates the complex of itga2b + itgb3b/itgb3a.
* fga/fgb/fgg activates the complex of itga2b + itgb3b/itgb3a.
* comp group activates the complex of itgav + itgb3b/itgb3a.
* vtna/vtnb activates the complex of itgav + itgb5.
* fga/fgb/fgg activates the complex of itgav + itgb3b/itgb3a.
* tgfb1a/tgfb1b activates the complex of itgav + itgb5.
* fn1a activates itgb2.
* vtna/vtnb activates the complex of itga2b + itgb3b/itgb3a.
* fn1a activates the complex of itgb6 + itgav.
* tncb group activates the complex of itgb6 + itgav.
* fn1a activates the complex of itgb8 + itgav.
* tgfb1a/tgfb1b activates the complex of itgb6 + itgav.
* tgfb1a/tgfb1b activates the complex of itgb8 + itgav.
* chad group (lamc3, chad, col1a1a, col1a1b, col1a2, col2a1b, col2a1a, col4a4, col4a3, col4a6, col4a5, col4a2, col4a1, col6a1, col6a2, col6a4a, col9a1a, col9a1c, col9a3, col9a2, col9a1b, comp, thbs4b, thbs2b, thbs4a, thbs3b, thbs2a, thbs3a, frem1b, frem2a, frem2b, frem1a, fbn1, fga, fgb, fgg, lamb4, fn1a, npnta, lama1, lama2, tncb, tnca, tnr, tnn, lama5, lama4, lamb1b, lamb1a, lamb2l, lamb2, lamb3, lamc1, lamc2, reln, tgfb1a, tgfb1b, thbs1b, vcam1b, vtna, vtnb, vwf, fras1, 135733123 [COL6A], 135733195 [COL6A], 135786655 [COL6A], 135764977 [NPNT], 135741187 [LAMA3_5], 135738012 [THBS1], 135761037 [THBS1], 135752236 [C3], 135760479 [C3], 135760480 [C3], 135760484 [C3], 135743631 [CDH1]) activates the complex of itgb2 group (itgb2, itgb3b, itgb3a, itgb4, itgb5, itgb6, itgb7, itgb8, 135744194 [ITGB1], 135785383 [ITGB1]) + itga11a group (itga11a, itga11b, itga6l, itga6b, itga6a, itga1, itga2.2, itga2b, itga3b, itga3a, itga4, itga5, itga7, itga9, itgae.2, itgam.3, itgav, itga10, itga8, 135750615 [ITGAL], 135770804 [ITGAL], 135770805 [ITGAL], 135767162 [ITGAM]).
* The complex of itgb2 group + itga11a group activates flna/flnba, tln1/tln2a/tln2b, vclb/vcla, pxnb/pxna, actn4/actn1, fermt1/fermt3b, the complex of parvaa/parvg/parvb + lims1/lims2 + ilk, ptk2aa/ptk2ab and src.
* pxnb/pxna activates actb1/actb2.
* vclb/vcla activates actb1/actb2.
* tln1/tln2a/tln2b activates actb1/actb2.
* flna/flnba activates actb1/actb2.
* The complex of parvaa/parvg/parvb + lims1/lims2 + ilk activates actb1/actb2 and arhgef6.
* arhgef6 activates rac1a group (rac1a, rac1b, rac2, rac3b, rac3a, 135739479 [RAC1]) and cdc42l group (cdc42l, cdc42, cdc42l2, 135788865 [CDC42]).
* cdc42l group indirectly activates actb1/actb2.
* rac1a group indirectly activates actb1/actb2.
* actn4/actn1 activates actb1/actb2.
* src activates pik3r3b group (pik3r3b, pik3r2, pik3r1, pik3ca, pik3cb, pik3cd, 135764998 [PIK3CA_B_D]).
* pik3r3b group indirectly activates akt2 group (akt2, akt1, akt2l, akt3b, akt3a, 135745428 [AKT]).
* akt2 group activates mtor by phosphorylation.
* ptk2aa/ptk2ab activates pik3r3b group.
* ilk inhibits gsk3ba/gsk3bb by phosphorylation.
* ilk activates akt2 group by phosphorylation.
* gsk3ba/gsk3bb inhibits ctnnb1/135779106 [CTNNB1] by phosphorylation.
* ctnnb1/135779106 [CTNNB1] indirectly activates ccnd1 group (ccnd1, ccnd2b, ccnd2a, ccnd3).
* egf group (egf, vegfd, vegfc, hgfa, hgfb, igf1, pdgfbb, pdgfab, pdgfba, pgfa, pgfb, pdgfc, pdgfd, vegfaa, vegfab, 135740996 [PDGFA]) activates egfra group (egfra, erbb2, flt1, kdrl, flt4, igf1ra, igf1rb, kdr, met, pdgfra, pdgfrb, 135740335 [EGFR], 135731243 [FLT4]).

## Genes
* pik3ca (135718769): phosphatidylinositol-4,5-bisphosphate 3-kinase catalytic subunit alpha/beta/delta [K00922; EC 2.7.1.153]
* 135764998: phosphatidylinositol-4,5-bisphosphate 3-kinase catalytic subunit alpha/beta/delta [K00922; EC 2.7.1.153]
* pik3cb (135771583): phosphatidylinositol-4,5-bisphosphate 3-kinase catalytic subunit alpha/beta/delta [K00922; EC 2.7.1.153]
* pik3cd (135775399): phosphatidylinositol-4,5-bisphosphate 3-kinase catalytic subunit alpha/beta/delta [K00922; EC 2.7.1.153]
* ctnnb1 (135751867): catenin beta 1 [K02105]
* 135779106: catenin beta 1 [K02105]
* pik3r3b (135746110): phosphoinositide-3-kinase regulatory subunit alpha/beta/delta [K02649]
* pik3r2 (135766830): phosphoinositide-3-kinase regulatory subunit alpha/beta/delta [K02649]
* pik3r1 (135774448): phosphoinositide-3-kinase regulatory subunit alpha/beta/delta [K02649]
* gsk3ba (135782598): glycogen synthase kinase 3 beta [K03083; EC 2.7.11.26]
* gsk3bb (135785820): glycogen synthase kinase 3 beta [K03083; EC 2.7.11.26]
* vwf (135773807): (RefSeq) von Willebrand factor [K03900]
* fga (135735778): (RefSeq) fibrinogen alpha chain [K03903]
* fgb (135735773): (RefSeq) fibrinogen beta chain isoform X1 [K03904]
* fgg (135736028): (RefSeq) fibrinogen gamma chain [K03905]
* 135752236: complement C3-like isoform X1 [K03990]
* 135760479: complement C3-like isoform X1 [K03990]
* 135760480: complement C3-like [K03990]
* 135760484: complement C3-like [K03990]
* egf (135757932): (RefSeq) pro-epidermal growth factor [K04357]
* pdgfbb (135733968): (RefSeq) uncharacterized protein pdgfbb [K04359]
* pdgfab (135734132): (RefSeq) platelet-derived growth factor alpha polypeptide b isoform X1 [K04359]
* 135740996: platelet-derived growth factor subunit A-like isoform X1 [K04359]
* 135740335: epidermal growth factor receptor-like isoform X1 [K04361; EC 2.7.10.1]
* egfra (135750874): (RefSeq) epidermal growth factor receptor isoform X1 [K04361; EC 2.7.10.1]
* pdgfra (135738946): platelet-derived growth factor receptor alpha [K04363; EC 2.7.10.1]
* rac1a (135734732): (RefSeq) ras-related C3 botulinum toxin substrate 1 [K04392]
* 135739479: ras-related C3 botulinum toxin substrate 1-like [K04392]
* rac1b (135745342): (RefSeq) ras-related C3 botulinum toxin substrate 1b [K04392]
* cdc42l (135727507): (RefSeq) cell division cycle 42, like [K04393]
* cdc42 (135740694): (RefSeq) cell division control protein 42 homolog isoform X1 [K04393]
* cdc42l2 (135775711): (RefSeq) cell division cycle 42 like 2 isoform X1 [K04393]
* 135788865: cell division control protein 42 homolog [K04393]
* flna (135775630): (RefSeq) filamin-A [K04437]
* akt2 (135732910): RAC serine/threonine-protein kinase [K04456; EC 2.7.11.1]
* akt1 (135737310): RAC serine/threonine-protein kinase [K04456; EC 2.7.11.1]
* 135745428: RAC serine/threonine-protein kinase [K04456; EC 2.7.11.1]
* akt2l (135746151): RAC serine/threonine-protein kinase [K04456; EC 2.7.11.1]
* akt3b (135785725): RAC serine/threonine-protein kinase [K04456; EC 2.7.11.1]
* akt3a (135787191): RAC serine/threonine-protein kinase [K04456; EC 2.7.11.1]
* ccnd1 (135743755): G1/S-specific cyclin-D1 [K04503]
* comp (135719228): (RefSeq) cartilage oligomeric matrix protein [K04659]
* thbs4b (135721470): (RefSeq) thrombospondin-4-B [K04659]
* thbs2b (135744383): (RefSeq) thrombospondin-2 [K04659]
* thbs4a (135774414): (RefSeq) thrombospondin-4a [K04659]
* thbs3b (135783150): (RefSeq) thrombospondin-3b [K04659]
* thbs2a (135786811): (RefSeq) thrombospondin-2 [K04659]
* thbs3a (135789048): (RefSeq) thrombospondin-3a [K04659]
* erbb2 (135734702): (RefSeq) receptor tyrosine-protein kinase erbB-2 [K05083; EC 2.7.10.1]
* igf1ra (135773557): insulin-like growth factor 1 receptor [K05087; EC 2.7.10.1]
* igf1rb (135783470): insulin-like growth factor 1 receptor [K05087; EC 2.7.10.1]
* pdgfrb (135760105): platelet-derived growth factor receptor beta [K05089; EC 2.7.10.1]
* flt1 (135740136): FMS-like tyrosine kinase 1 [K05096; EC 2.7.10.1]
* kdrl (135756752): FMS-like tyrosine kinase 1 [K05096; EC 2.7.10.1]
* 135731243: vascular endothelial growth factor receptor 3-like [K05097; EC 2.7.10.1]
* flt4 (135749355): FMS-like tyrosine kinase 4 [K05097; EC 2.7.10.1]
* kdr (135738950): kinase insert domain protein receptor [K05098; EC 2.7.10.1]
* met (135781370): proto-oncogene tyrosine-protein kinase Met [K05099; EC 2.7.10.1]
* vegfaa (135728247): (RefSeq) vascular endothelial growth factor A-A isoform X1 [K05448]
* vegfab (135745791): (RefSeq) vascular endothelial growth factor Ab isoform X1 [K05448]
* vegfd (135718831): (RefSeq) vascular endothelial growth factor D [K05449]
* vegfc (135746651): (RefSeq) vascular endothelial growth factor C [K05449]
* pdgfc (135757812): (RefSeq) platelet-derived growth factor C [K05450]
* pdgfd (135770692): (RefSeq) platelet-derived growth factor D isoform X1 [K05450]
* igf1 (135774869): (RefSeq) insulin-like growth factor I [K05459]
* hgfa (135750483): (RefSeq) hepatocyte growth factor a [K05460]
* hgfb (135773760): (RefSeq) hepatocyte growth factor [K05460]
* lamc1 (135767043): laminin, gamma 1 [K05635]
* lamb1b (135760679): laminin, beta 1 [K05636]
* lamb1a (135781580): laminin, beta 1 [K05636]
* lama1 (135740527): laminin, alpha 1/2 [K05637]
* lama2 (135750049): laminin, alpha 1/2 [K05637]
* 135743631: uncharacterized protein [K05689]
* actb1 (135735755): (RefSeq) actin, cytoplasmic 1 [K05692]
* actb2 (135737630): (RefSeq) actin, cytoplasmic 2 isoform X1 [K05692]
* actn4 (135770714): (RefSeq) alpha-actinin-4 isoform X1 [K05699]
* actn1 (135786783): (RefSeq) alpha-actinin-1 isoform X1 [K05699]
* vclb (135757589): (RefSeq) vinculin b [K05700]
* vcla (135787040): (RefSeq) vinculin a isoform X1 [K05700]
* src (135775181): tyrosine-protein kinase Src [K05704; EC 2.7.10.2]
* fn1a (135782527): (RefSeq) fibronectin 1a isoform X1 [K05717]
* 135750615: integrin alpha-X isoform X1 [K05718]
* 135770804: integrin alpha-M-like [K05718]
* 135770805: integrin alpha-M-like [K05718]
* 135744194: integrin beta-1-like isoform X1 [K05719]
* 135785383: integrin beta-1 isoform X1 [K05719]
* ptk2aa (135774137): (RefSeq) protein tyrosine kinase 2aa isoform X1 [K05725; EC 2.7.10.2]
* ptk2ab (135788835): (RefSeq) focal adhesion kinase 1 isoform X11 [K05725; EC 2.7.10.2]
* arhgef6 (135756136): Rho guanine nucleotide exchange factor 6 [K05729]
* pxnb (135730377): paxillin [K05760]
* pxna (135732840): paxillin [K05760]
* col1a1a (135733939): collagen type I alpha [K06236]
* col1a1b (135739347): collagen type I alpha [K06236]
* col1a2 (135781430): collagen type I alpha [K06236]
* col4a4 (135770836): (RefSeq) uncharacterized protein col4a4 [K06237]
* col4a3 (135770837): (RefSeq) uncharacterized protein col4a3 isoform X1 [K06237]
* col4a6 (135778643): (RefSeq) uncharacterized protein col4a6 isoform X1 [K06237]
* col4a5 (135778645): (RefSeq) collagen alpha-5(IV) chain [K06237]
* col4a2 (135782573): (RefSeq) uncharacterized protein col4a2 [K06237]
* col4a1 (135782574): (RefSeq) uncharacterized protein col4a1 isoform X1 [K06237]
* col6a1 (135718775): (RefSeq) collagen alpha-1(VI) chain [K06238]
* col6a2 (135718776): (RefSeq) collagen alpha-2(VI) chain isoform X1 [K06238]
* 135733123: uncharacterized protein [K06238]
* 135733195: collagen alpha-3(VI) chain-like [K06238]
* 135786655: collagen alpha-6(VI) chain [K06238]
* col6a4a (135788969): (RefSeq) collagen alpha-6(VI) chain [K06238]
* 135741187: laminin, alpha 3/5 [K06240]
* lama5 (135775750): laminin, alpha 3/5 [K06240]
* lama4 (135745418): laminin, alpha 4 [K06241]
* lamb2l (135775611): laminin, beta 2 [K06243]
* lamb2 (135775613): laminin, beta 2 [K06243]
* lamb3 (135721063): laminin, beta 3 [K06244]
* lamb4 (135781581): laminin, beta 4 [K06245]
* lamc2 (135767044): laminin, gamma 2 [K06246]
* lamc3 (135748555): laminin, gamma 3 [K06247]
* chad (135752125): chondroadherin [K06248]
* reln (135765054): reelin [K06249; EC 3.4.21.-]
* vtna (135770999): (RefSeq) vitronectin a [K06251]
* vtnb (135776600): (RefSeq) vitronectin b [K06251]
* tncb (135732318): tenascin [K06252]
* tnca (135732832): tenascin [K06252]
* tnr (135767034): tenascin [K06252]
* tnn (135767036): tenascin [K06252]
* tln1 (135718250): (RefSeq) talin-1 [K06271]
* tln2a (135749234): (RefSeq) talin-2a isoform X1 [K06271]
* tln2b (135781549): (RefSeq) talin-2 [K06271]
* ilk (135779794): integrin-linked kinase [K06272; EC 2.7.11.1]
* parvaa (135758842): (RefSeq) parvin, alpha a [K06275]
* parvg (135787866): (RefSeq) gamma-parvin [K06275]
* parvb (135787869): (RefSeq) beta-parvin isoform X1 [K06275]
* itgam.3 (135734568): integrin alpha-D isoform X1 [K06461]
* 135767162: integrin alpha-M-like [K06461]
* itgb2 (135733535): (RefSeq) integrin beta-2 [K06464]
* itga2b (135733918): (RefSeq) integrin alpha-IIb [K06476]
* itga1 (135779560): (RefSeq) integrin alpha-1 [K06480]
* itga2.2 (135779561): (RefSeq) integrin alpha-2 isoform X1 [K06481]
* itga3b (135720564): (RefSeq) integrin alpha-3b isoform X1 [K06482]
* itga3a (135765190): (RefSeq) integrin alpha-3 [K06482]
* itga4 (135733520): (RefSeq) integrin alpha-4 [K06483]
* itga5 (135775309): (RefSeq) integrin alpha-5 [K06484]
* itga6l (135758751): (RefSeq) integrin alpha-6 [K06485]
* itga6b (135780885): (RefSeq) integrin alpha-6b [K06485]
* itga6a (135782750): (RefSeq) integrin alpha-6 isoform X1 [K06485]
* itgav (135731085): (RefSeq) integrin alpha-V [K06487]
* itgb3b (135720258): (RefSeq) integrin beta-3b [K06493]
* itgb3a (135770948): (RefSeq) integrin beta-3a [K06493]
* itgae.2 (135771244): integrin alpha E [K06524]
* itgb4 (135730449): (RefSeq) integrin beta-4 isoform X1 [K06525]
* vcam1b (135727246): vascular cell adhesion molecule 1 [K06527]
* itga7 (135719318): (RefSeq) integrin alpha-7 isoform X1 [K06583]
* itga8 (135788771): integrin alpha 8 [K06584]
* itga9 (135786688): integrin alpha 9 [K06585]
* itga10 (135743505): integrin alpha 10 [K06586]
* itga11a (135749212): integrin alpha 11 [K06587]
* itga11b (135768158): integrin alpha 11 [K06587]
* itgb5 (135733154): integrin beta 5 [K06588]
* itgb6 (135719059): (RefSeq) integrin beta-6 [K06589]
* itgb7 (135757879): (RefSeq) integrin beta-7 [K06590]
* itgb8 (135774891): (RefSeq) integrin beta-8 isoform X1 [K06591]
* 135764977: nephronectin [K06824]
* npnta (135785802): nephronectin [K06824]
* fbn1 (135739867): fibrillin 1 [K06825]
* mtor (135753295): serine/threonine-protein kinase mTOR [K07203; EC 2.7.11.1]
* rac2 (135769329): Ras-related C3 botulinum toxin substrate 2 [K07860]
* rac3b (135739351): Ras-related C3 botulinum toxin substrate 3 [K07861]
* rac3a (135758644): Ras-related C3 botulinum toxin substrate 3 [K07861]
* col9a1a (135719062): collagen type IX alpha [K08131]
* col9a1c (135775430): collagen type IX alpha [K08131]
* col9a3 (135775863): collagen type IX alpha [K08131]
* col9a2 (135781680): collagen type IX alpha [K08131]
* col9a1b (135786559): collagen type IX alpha [K08131]
* ccnd2b (135745873): G1/S-specific cyclin-D2 [K10151]
* ccnd2a (135764940): G1/S-specific cyclin-D2 [K10151]
* ccnd3 (135721294): G1/S-specific cyclin-D3 [K10152]
* tgfb1a (135771506): (RefSeq) transforming growth factor, beta 1a [K13375]
* tgfb1b (135776262): (RefSeq) transforming growth factor beta-1 proprotein [K13375]
* 135738012: thrombospondin-1-like [K16857]
* thbs1b (135738786): thrombospondin 1 [K16857]
* 135761037: thrombospondin 1 [K16857]
* pgfa (135738507): (RefSeq) snake venom vascular endothelial growth factor toxin [K16859]
* pgfb (135778157): (RefSeq) snake venom vascular endothelial growth factor toxin ICPP [K16859]
* fermt1 (135738343): kindlin 1 [K17082]
* fermt3b (135759200): (RefSeq) fermitin family homolog 3b [K17084]
* pdgfba (135741037): (RefSeq) platelet-derived growth factor beta polypeptide a [K17386]
* col2a1b (135719319): collagen type II alpha [K19719]
* col2a1a (135729286): collagen type II alpha [K19719]
* lims1 (135718783): LIM and senescent cell antigen-like-containing domain protein 1/2 [K23354]
* lims2 (135782663): LIM and senescent cell antigen-like-containing domain protein 1/2 [K23354]
* fras1 (135748903): extracelluar matrix protein FRAS1 [K23379]
* frem1b (135727348): FRAS1-related extracelluar matrix protein 1/2 [K23380]
* frem2a (135739786): FRAS1-related extracelluar matrix protein 1/2 [K23380]
* frem2b (135770204): FRAS1-related extracelluar matrix protein 1/2 [K23380]
* frem1a (135778533): FRAS1-related extracelluar matrix protein 1/2 [K23380]
* flnba (135718686): filamin-B [K27392]
